# RNA biosynthesis > DNA-dependent RNA polymerase (Pol) complexes > Pol I-V shared regulatory components > subunit 7

Organism: Physcomitrium patens
Source: MapMan bin assignment (PLAZA 5.0)

Genes assigned to this bin (3):
- LOC112283177 (DNA-directed RNA polymerase II subunit RPB7)
- LOC112295820 (DNA-directed RNA polymerase II subunit RPB7)
- Pp3c19_12781

Identifier: 15.1.6.5
Parent bin: RNA biosynthesis > DNA-dependent RNA polymerase (Pol) complexes > Pol I-V shared regulatory components
